# Novobiocin biosynthesis - Crocosphaera subtropica
KEGG pathway cyt00401
Organism: Crocosphaera subtropica (Prokaryotes > Bacteria > Cyanobacteriota > Crocosphaera)
The steps and any description are KEGG's general ones. This genome's genes are matched to them by orthology.
Class: Metabolism > Biosynthesis of other secondary metabolites

[Reactions]
- L-Tyrosine <=> 3-(4-Hydroxyphenyl)pyruvate. L-Tyrosine + 2-Oxoglutarate <=> 3-(4-Hydroxyphenyl)pyruvate + L-Glutamate (R00734, EC 2.6.1.1, 2.6.1.9). Catalysed by aspartate aminotransferase: aspC (cce_2693); histidinol-phosphate aminotransferase: hisC (cce_3292).
